Gut microbiome atlas model msp_0335: Glutathione metabolism
Organism: unclassified Alistipes (metagenomic species pangenome msp_0335)
5 reactions.
The model file names no subsystems; reactions are grouped by the subsystem or pathway that their identifiers have in BiGG, VMH, KEGG or MetaCyc, so a group may be only a fragment of its pathway.

1. Isocitrate:NADP+ oxidoreductase (decarboxylating), EC 1.1.1.42
   NADP + Isocitrate -> NADPH + CO2 + 2-Oxoglutarate  (cytosol)

2. glutathione hydralase (periplasmic), EC 2.3.2.2, 3.4.11.4
   H2O + GSH <-> L-Glutamate + Cys-Gly  (cytosol)

3. membrane alanyl aminopeptidase, EC 3.4.11.2, 3.4.11.1, 3.4.11.23, 3.4.13.3
   H2O + Cys-Gly <-> Glycine + L-Cysteine  (cytosol)

4. 2'-deoxyribonucleoside-diphosphate:tryparedoxin-disulfide, EC 1.17.4.1
   H2O + 2'-Deoxyribonucleoside diphosphate + Tryparedoxin disulfide -> 2 H+ + Ribonucleoside diphosphate + Tryparedoxin  (cytosol)

5. 2'-deoxyribonucleoside-diphosphate:trypanothione-disulfide, EC 1.17.4.1
   TSH + Ribonucleoside diphosphate -> H2O + TSST + 2'-Deoxyribonucleoside diphosphate  (cytosol)